KDO(2)-lipid A biosynthesis in Pseudooceanicola spongiae

Class: Glycolipid biosynthesis. Proteins placed by automatic annotation (unreviewed entries).

Other members. Genes: acpP (F3W81_02450, A0A7L9WJ83)
